Lysine degradation I

Organism: Arachis ipaensis
Source: Plant Reactome R-AIP-1119446; GO: L-lysine catabolic process (GO:0019477)

Inferred computationally, by protein orthology, from the curated rice pathway; names of forms and residue numbers follow that pathway's proteins.

Parent pathway: Amino acid catabolism

Steps:

Reaction 1: Lysine decarboxylase
Reaction: L-Lys -> CO2 + cadaverine
Compartment: cytosol
Catalyst: adenosinemethionine decarboxylase with lysine decarboxylase activity, lysine decarboxylase activity (EC 4.1.1.18)
Where:
  L-Lys = L-lysinium(1+)
  adenosinemethionine decarboxylase with lysine decarboxylase activity = any of Homologues of adenosinemethionine decarboxylase (LOC_Os04g42090), Homologues of adenosinemethionine decarboxylase (LOC_Os09g25625)
  Homologues of adenosinemethionine decarboxylase (LOC_Os04g42090) = any of Araip.6VN5N, Araip.24S3M, Araip.PG020
  Homologues of adenosinemethionine decarboxylase (LOC_Os09g25625) = any of Araip.6VN5N, Araip.24S3M, Araip.PG020

Participating genes (3): Araip.24S3M, Araip.6VN5N, Araip.PG020